Organism: Nelumbo nucifera
Source: SacredlotusCyc enzyme list, placed on PMN pathways by enzyme name (computationally predicted pathway/genome database)

Steps:
1. (1S,2R)-1-C-(indol-3-yl)glycerol 3-phosphate => indole + D-glyceraldehyde 3-phosphate (EC 4.1.2.8)
   enzyme: indoleglycerol phosphate aldolase, encoded by LOC104609565, LOC104610958, LOC104600681, LOC104600965, LOC104589645
2. indole + dioxygen + a reduced [NADPH-hemoprotein reductase] => indolin-2-one + an oxidized [NADPH-hemoprotein reductase] + H2O (EC 1.14.14.153)
   no enzyme is linked to this step in the database
3. indolin-2-one + dioxygen + a reduced [NADPH-hemoprotein reductase] => 3-hydroxyindolin-2-one + an oxidized [NADPH-hemoprotein reductase] + H2O (EC 1.14.14.157)
   no enzyme is linked to this step in the database
4. 3-hydroxyindolin-2-one + dioxygen + a reduced [NADPH-hemoprotein reductase] => HBOA + an oxidized [NADPH-hemoprotein reductase] + H2O (EC 1.14.14.109)
   no enzyme is linked to this step in the database
5. HBOA + dioxygen + a reduced [NADPH-hemoprotein reductase] => DIBOA + an oxidized [NADPH-hemoprotein reductase] + H2O + H+ (EC 1.14.14.110)
   no enzyme is linked to this step in the database
6. UDP-α-D-glucose + DIBOA => DIBOA-β-D-glucoside + UDP (EC 2.4.1.202)
   enzyme: DIBOA 2-D-glucosyltransferase, encoded by LOC104609024

Genes (6): LOC104609565, LOC104610958, LOC104600681, LOC104600965, LOC104589645, LOC104609024

This is the pathway DIBOA-glucoside biosynthesis

Identifier: PWY-6949
Synonyms: DIBOA biosynthesis; DIBOA-Glc biosynthesis
Pathway class: Phytoalexin Biosynthesis
Linked pathways: DIMBOA-glucoside biosynthesis
Expected taxonomic range: Magnoliopsida
Expected taxonomic range: Magnoliopsida
References: PMID 11556781, 10385992, 12620350, 9235894, 18192444, 19577780, 10804466, 12239364

Summary (from the reference record of this pathway):
General Background Benzoxazinoids were identified in the early 1960s as secondary metabolites of the grasses (including the major agricultural crops maize (Zea mays), wheat (Triticum aestivum), and rye (Secale cereale)) that function as natural pesticides and exhibit allelopathic properties [PMID 10804466]. Benzoxazinoids are synthesized in two subfamilies of the Poaceae and sporadically in single species of the dicots [PMID 19577780]. They play an important role in defense against pests such as insects, pathogenic fungi and bacteria. The most common benzoxazinoids are DIBOA and DIMBOA. Since the aglycone benzoxazinoids are autotoxic, they are stored in glucosylated forms that have reduced chemical reactivity [PMID 10804466]. The glucosides are stored in the vacuoles [PMID 12239364]. This allows the plants to store the toxic compounds in anticipation of pathogen attacks, prompting the suggestion to name these compounds "phytoanticipins". About This Pathway The synthesis of benzoxazinoids starts with the cleavage of indole-3-glycerol phosphate (an intermediate in tryptophan biosynthesis) to form indole. Indole is a volatile compound and can be used, in conjunction with several terpenoids, to form cocktails of volatile products that are used in parasitic defense [PMID 11556781]. However, indole can be directed to the pathway described here, where is it converted into benzoxazinoids by a series of cytochrome P450-dependent monooxygenases. In successive reactions catalyzed by Bx2, Bx3, Bx4 and Bx5 four oxygen atoms are introduced into the indole moiety, producing DIBOA, whichis glucosylated by the enzymes Bx8 and Bx9, forming DIBOA-β-D-glucoside. DIBOA is the main benzoxazinoid in barley. Some plants, like maize, continue by modifying DIBOA-β-D-glucoside into DIMBOA-β-D-glucoside. This is described in pathway DIMBOA-glucoside biosynthesis.
